HCN2
Organism: Homo sapiens
Evidence: text mining, prediction, high-throughput screens or automatic expansion of pathway diagrams; not curated as such by hand
Identifier: Q9UL51
Protein name: Potassium/sodium hyperpolarization-activated cyclic nucleotide-gated channel 2

Text-mined or predicted regulation:
- Transcription factors without a cited paper, each regulates transcription of HCN2: CTCF, EGR1, ETS1, MITF, TFAP2C [PAZAR, DoRothEA confidence D]; EP300, RAD21 [ENCODE-distal]; ESR1 [HOCOMOCO, PAZAR, DoRothEA confidence C]